GDP-L-fucose biosynthesis via de novo pathway in Duncaniella freteri

Class: Nucleotide-sugar biosynthesis. Proteins placed by automatic annotation (unreviewed entries).

Sub-pathway: GDP-L-fucose from GDP-alpha-D-mannose
Step 2 of 2: GDP-L-fucose synthase (EC 1.1.1.271). Genes: fcl (EZ315_06825, A0A4Z0V890)
  GDP-beta-L-fucose + NADP(+) = GDP-4-dehydro-alpha-D-rhamnose + NADPH + H(+) [RHEA:18885]
